Tyrosine metabolism - Dyadobacter pollutisoli
KEGG pathway dpf00350
Organism: Dyadobacter pollutisoli (Prokaryotes > Bacteria > Bacteroidota > Dyadobacter)
The steps and any description are KEGG's general ones. This genome's genes are matched to them by orthology.
Class: Metabolism > Amino acid metabolism

Tyrosine degradation, tyrosine => homogentisate (module M00044, partly present)
(1) L-Tyrosine <=> 3-(4-Hydroxyphenyl)pyruvate. L-Tyrosine + 2-Oxoglutarate <=> 3-(4-Hydroxyphenyl)pyruvate + L-Glutamate (R00734, EC 2.6.1.1, 2.6.1.9). Catalysed by aspartate aminotransferase: ON006_24620; histidinol-phosphate aminotransferase: ON006_07560, hisC (ON006_10390), ON006_17430.
(2) 3-(4-Hydroxyphenyl)pyruvate => Homogentisate. 3-(4-Hydroxyphenyl)pyruvate + Oxygen <=> Homogentisate + CO2 (R02521, EC 1.13.11.27). Catalysed by 4-hydroxyphenylpyruvate dioxygenase: hppD (ON006_06200).
(3) Homogentisate => 4-Maleylacetoacetate. Homogentisate + Oxygen <=> 4-Maleylacetoacetate (R02519, EC 1.13.11.5). Catalysed by homogentisate 1,2-dioxygenase: ON006_06205.
(4) 4-Maleylacetoacetate => 4-Fumarylacetoacetate. Reaction R03181. No gene is listed for this step.
(5) 4-Fumarylacetoacetate => Acetoacetate + Fumarate. Acetoacetate + Fumarate <=> 4-Fumarylacetoacetate + H2O (R01364, EC 3.7.1.2). Catalysed by fumarylacetoacetase: fahA (ON006_06190).

Further reactions
- 3,4-Dihydroxy-L-phenylalanine => Dopamine. 3,4-Dihydroxy-L-phenylalanine <=> Dopamine + CO2 (R02080, EC 4.1.1.28). Catalysed by aromatic-L-amino-acid/L-tryptophan decarboxylase: ON006_08775.
- L-Tyrosine => Tyramine. L-Tyrosine <=> Tyramine + CO2 (R00736, EC 4.1.1.28). Catalysed by aromatic-L-amino-acid/L-tryptophan decarboxylase: ON006_08775.
- Tyramine => 4-Hydroxyphenylacetaldehyde. Tyramine + H2O + Oxygen <=> 4-Hydroxyphenylacetaldehyde + Ammonia + Hydrogen peroxide (R02382, EC 1.4.3.21). Catalysed by primary-amine oxidase: ON006_01530, ON006_05330.
- 2,4-Dihydroxyhept-2-enedioate => Succinate semialdehyde. Succinate semialdehyde + Pyruvate <=> 2,4-Dihydroxyhept-2-enedioate (R01647, EC 4.1.2.52). Catalysed by 4-hydroxy-2-oxoheptanedioate aldolase: ON006_08715.
- Dopamine => 3,4-Dihydroxyphenylacetaldehyde. Dopamine + H2O + Oxygen <=> 3,4-Dihydroxyphenylacetaldehyde + Ammonia + Hydrogen peroxide (R04300, EC 1.4.3.21). Catalysed by primary-amine oxidase: ON006_01530, ON006_05330.
- 3,4-Dihydroxyphenylethyleneglycol <=> 3,4-Dihydroxymandelaldehyde. 3,4-Dihydroxyphenylethyleneglycol + NAD+ <=> 3,4-Dihydroxymandelaldehyde + NADH + H+ (R04880, EC 1.1.1.1). Catalysed by alcohol dehydrogenase, propanol-preferring: ON006_04965, adhP (ON006_05060), adhP (ON006_05765).
